RNA processing > mRNA silencing > miRNA pathway > miRNA biogenesis > DCL1-HYL1 miRNA biogenesis complex > component TOUGH
Lotus japonicus, MapMan bin assignment (MapMan store resource 543)

Identifier: 16.5.2.1.1.4
Parent bin: RNA processing > mRNA silencing > miRNA pathway > miRNA biogenesis > DCL1-HYL1 miRNA biogenesis complex

Genes assigned to this bin (1):
- lotjagi4g1v0261700
